Cucsa.256450 targets
Cucumis sativus, PlantRegMap

Method: promoter scan with the factor's binding motif, no further support

Genes with the motif in their promoter (284):
Cucsa.006190, Cucsa.007830, Cucsa.017410, Cucsa.017880, Cucsa.020550, Cucsa.024080, Cucsa.025290, Cucsa.025340, Cucsa.027390, Cucsa.029570, Cucsa.032030, Cucsa.041560, Cucsa.043210, Cucsa.044700, Cucsa.046270, Cucsa.046550, Cucsa.047570, Cucsa.047970, Cucsa.048020, Cucsa.048300, Cucsa.049500, Cucsa.053490, Cucsa.053520, Cucsa.054170, Cucsa.057600,
Cucsa.058440, Cucsa.058830, Cucsa.059610, Cucsa.059740, Cucsa.060040, Cucsa.061500, Cucsa.065430, Cucsa.066290, Cucsa.069120, Cucsa.069320, Cucsa.071940, Cucsa.072930, Cucsa.074690, Cucsa.075490, Cucsa.076350, Cucsa.077020, Cucsa.077180, Cucsa.077220, Cucsa.077920, Cucsa.078740, Cucsa.078970, Cucsa.082870, Cucsa.084420, Cucsa.085210, Cucsa.087940,
Cucsa.088240, Cucsa.088290, Cucsa.090250, Cucsa.091130, Cucsa.092100, Cucsa.093970, Cucsa.095030, Cucsa.096150, Cucsa.098700, Cucsa.099330, Cucsa.099420, Cucsa.100450, Cucsa.100880, Cucsa.100960, Cucsa.103760, Cucsa.103820, Cucsa.104180, Cucsa.104390, Cucsa.106730, Cucsa.107410, Cucsa.108330, Cucsa.108490, Cucsa.109200, Cucsa.111440, Cucsa.113040,
Cucsa.113170, Cucsa.113470, Cucsa.114830, Cucsa.114890, Cucsa.115900, Cucsa.116850, Cucsa.117230, Cucsa.117770, Cucsa.118340, Cucsa.118540, Cucsa.118550, Cucsa.119060, Cucsa.120840, Cucsa.121540, Cucsa.121730, Cucsa.122340, Cucsa.123530, Cucsa.124310, Cucsa.124670, Cucsa.126320, Cucsa.126400, Cucsa.126550, Cucsa.128860, Cucsa.129420, Cucsa.130260,
Cucsa.132850, Cucsa.133430, Cucsa.134760, Cucsa.136560, Cucsa.136740, Cucsa.136780, Cucsa.138750, Cucsa.138860, Cucsa.139300, Cucsa.139410, Cucsa.139590, Cucsa.139740, Cucsa.140430, Cucsa.142340, Cucsa.142420, Cucsa.142470, Cucsa.142490, Cucsa.142980, Cucsa.143200, Cucsa.143280, Cucsa.148150, Cucsa.150130, Cucsa.151920, Cucsa.152930, Cucsa.152980,
Cucsa.157520, Cucsa.158550, Cucsa.158560, Cucsa.158640, Cucsa.158660, Cucsa.161870, Cucsa.161880, Cucsa.162320, Cucsa.163780, Cucsa.164340, Cucsa.165810, Cucsa.167090, Cucsa.167590, Cucsa.172210, Cucsa.175570, Cucsa.176120, Cucsa.176540, Cucsa.182120, Cucsa.184260, Cucsa.189600, Cucsa.191880, Cucsa.192210, Cucsa.192240, Cucsa.192250, Cucsa.195670,
Cucsa.196620, Cucsa.197430, Cucsa.197440, Cucsa.197620, Cucsa.197810, Cucsa.198070, Cucsa.198270, Cucsa.198440, Cucsa.199790, Cucsa.200010, Cucsa.206850, Cucsa.206870, Cucsa.212350, Cucsa.213240, Cucsa.213780, Cucsa.218000, Cucsa.218240, Cucsa.218390, Cucsa.219070, Cucsa.219730, Cucsa.231850, Cucsa.234080, Cucsa.237160, Cucsa.237560, Cucsa.237930,
Cucsa.238210, Cucsa.239280, Cucsa.239650, Cucsa.241950, Cucsa.242050, Cucsa.244190, Cucsa.244450, Cucsa.244490, Cucsa.245840, Cucsa.248820, Cucsa.248850, Cucsa.250060, Cucsa.251220, Cucsa.251280, Cucsa.251350, Cucsa.252220, Cucsa.253210, Cucsa.253220, Cucsa.253360, Cucsa.253570, Cucsa.253620, Cucsa.254730, Cucsa.254960, Cucsa.255170, Cucsa.255760,
Cucsa.256180, Cucsa.256390, Cucsa.256840, Cucsa.257250, Cucsa.258530, Cucsa.265990, Cucsa.267180, Cucsa.268930, Cucsa.271060, Cucsa.271670, Cucsa.272500, Cucsa.273020, Cucsa.275610, Cucsa.275850, Cucsa.277330, Cucsa.280520, Cucsa.286190, Cucsa.286470, Cucsa.293910, Cucsa.299690, Cucsa.302150, Cucsa.302390, Cucsa.304270, Cucsa.304490, Cucsa.308180,
Cucsa.308280, Cucsa.309060, Cucsa.310500, Cucsa.310590, Cucsa.310740, Cucsa.311000, Cucsa.311730, Cucsa.312130, Cucsa.312140, Cucsa.313030, Cucsa.313280, Cucsa.313550, Cucsa.313700, Cucsa.319790, Cucsa.321250, Cucsa.321290, Cucsa.321730, Cucsa.322960, Cucsa.328100, Cucsa.337680, Cucsa.338650, Cucsa.339590, Cucsa.340560, Cucsa.341280, Cucsa.342830,
Cucsa.342970, Cucsa.348630, Cucsa.348700, Cucsa.348830, Cucsa.349540, Cucsa.352780, Cucsa.352980, Cucsa.353220, Cucsa.354360, Cucsa.357410, Cucsa.358710, Cucsa.359650, Cucsa.359810, Cucsa.360090, Cucsa.363000, Cucsa.363080, Cucsa.363850, Cucsa.364000, Cucsa.364850, Cucsa.365380, Cucsa.366830, Cucsa.368630, Cucsa.377290, Cucsa.377810, Cucsa.381840,
Cucsa.383690, Cucsa.385460, Cucsa.385890, Cucsa.390900, Cucsa.394410, Cucsa.394890, Cucsa.395400, Cucsa.397280, Cucsa.398330
